Thymidylate biosynthesis in Methanobacterium lacus AL-21

Genome GCF_000191585.1 (Euryarchaeota); 4 of 7 orthologous groups present.

- NrdD, Anaerobic ribonucleoside-triphosphate reductase (COG1328; EC 1.1.98.6): METBO_RS12535 (WP_013646095.1, 773 aa)
- Dcd, dCTP deaminase (COG0717; EC 3.5.4.13): METBO_RS02820 (WP_013644154.1, 151 aa), METBO_RS03370 (WP_013644264.1, 201 aa)
- ThyA, Thymidylate synthase (COG0207; EC 2.1.1.45): METBO_RS04965 (WP_013644583.1, 215 aa), METBO_RS10850 (WP_013645761.1, 205 aa)
- Tmk, Thymidylate kinase (COG0125; EC 2.7.4.9): METBO_RS02665 (WP_013644123.1, 197 aa), METBO_RS02685 (WP_013644127.1, 191 aa)
Not found in this genome: Dut (COG0756), Dut2 (COG4508), ThyX (COG1351)
